L-histidine biosynthesis in Winogradskyella wandonensis

Class: Amino-acid biosynthesis. Proteins placed by automatic annotation (unreviewed entries).

Sub-pathway: L-histidine from 5-phospho-alpha-D-ribose 1-diphosphate
Step 1 of 9: ATP phosphoribosyltransferase (EC 2.4.2.17). Genes: hisG (DFQ05_0869, A0A4R1KVY8)
  1-(5-phospho-beta-D-ribosyl)-ATP + diphosphate = 5-phospho-alpha-D-ribose 1-diphosphate + ATP [RHEA:18473]
Step 3 of 9: phosphoribosyl-AMP cyclohydrolase (EC 3.5.4.19); phosphoribosyl-ATP diphosphatase (EC 3.6.1.31). Genes: hisI (DFQ05_0862, A0A4V2PU73)
  1-(5-phospho-beta-D-ribosyl)-5'-AMP + H2O = 1-(5-phospho-beta-D-ribosyl)-5-[(5-phospho-beta-D-ribosylamino)methylideneamino]imidazole-4-carboxamide [RHEA:20049]
  1-(5-phospho-beta-D-ribosyl)-ATP + H2O = 1-(5-phospho-beta-D-ribosyl)-5'-AMP + diphosphate + H(+) [RHEA:22828]
Step 4 of 9: 1-(5-phosphoribosyl)-5-[(5-phosphoribosylamino)methylideneamino]imidazole-4-carboxamide isomerase (EC 5.3.1.16). Genes: hisA (DFQ05_0864, A0A4R1KXM9)
  1-(5-phospho-beta-D-ribosyl)-5-[(5-phospho-beta-D-ribosylamino)methylideneamino]imidazole-4-carboxamide = 5-[(5-phospho-1-deoxy-D-ribulos-1-ylimino)methylamino]-1-(5-phospho-beta-D-ribosyl)imidazole-4-carboxamide [RHEA:15469]
Step 5 of 9: imidazole glycerol-phosphate synthase (EC 4.3.2.10). Genes: hisF (DFQ05_0863, A0A4R1KVW5)
  5-[(5-phospho-1-deoxy-D-ribulos-1-ylimino)methylamino]-1-(5-phospho-beta-D-ribosyl)imidazole-4-carboxamide + L-glutamine = D-erythro-1-(imidazol-4-yl)glycerol 3-phosphate + 5-amino-1-(5-phospho-beta-D-ribosyl)imidazole-4-carboxamide + L-glutamate + H(+) [RHEA:24793]
Step 5 of 9: imidazole glycerol-phosphate synthase (EC 4.3.2.10); glutaminase (EC 3.5.1.2). Genes: hisH (DFQ05_0865, A0A4R1KW14)
  5-[(5-phospho-1-deoxy-D-ribulos-1-ylimino)methylamino]-1-(5-phospho-beta-D-ribosyl)imidazole-4-carboxamide + L-glutamine = D-erythro-1-(imidazol-4-yl)glycerol 3-phosphate + 5-amino-1-(5-phospho-beta-D-ribosyl)imidazole-4-carboxamide + L-glutamate + H(+) [RHEA:24793]
  L-glutamine + H2O = L-glutamate + NH4(+) [RHEA:15889]
Step 6 of 9: imidazoleglycerol-phosphate dehydratase (EC 4.2.1.19); histidinol-phosphatase (EC 3.1.3.15). Genes: hisB (DFQ05_0866, A0A4R1KVY2)
  D-erythro-1-(imidazol-4-yl)glycerol 3-phosphate = 3-(imidazol-4-yl)-2-oxopropyl phosphate + H2O [RHEA:11040]
  L-histidinol phosphate + H2O = L-histidinol + phosphate [RHEA:14465]
Step 7 of 9: histidinol-phosphate transaminase (EC 2.6.1.9). Genes: hisC (DFQ05_0867, A0A4R1KVW7)
  L-histidinol phosphate + 2-oxoglutarate = 3-(imidazol-4-yl)-2-oxopropyl phosphate + L-glutamate [RHEA:23744]
Step 9 of 9: histidinol dehydrogenase (EC 1.1.1.23). Genes: hisD (DFQ05_0868, A0A4R1KXK4)
  L-histidinol + 2 NAD(+) + H2O = L-histidine + 2 NADH + 3 H(+) [RHEA:20641]
